RNA biosynthesis > RNA polymerase II-dependent transcription > transcription elongation > ELONGATOR transcription elongation complex > associated regulatory component DRL1
Beta vulgaris subsp. vulgaris, MapMan bin assignment (MapMan store resource 534)

Identifier: 15.3.5.2.7
Parent bin: RNA biosynthesis > RNA polymerase II-dependent transcription > transcription elongation > ELONGATOR transcription elongation complex

Genes assigned to this bin (1):
- bv6_136770_impt
